FMN biosynthesis in Paenibacillus cremeus

Class: Cofactor biosynthesis. Proteins placed by automatic annotation (unreviewed entries).

Sub-pathway: FMN from riboflavin (ATP route)
Step 1 of 1: riboflavin kinase (EC 2.7.1.26); FAD synthase (EC 2.7.7.2). Genes: FPZ49_07705 (A0A559KEQ7)
  riboflavin + ATP = FMN + ADP + H(+) [RHEA:14357]
  FMN + ATP + H(+) = FAD + diphosphate [RHEA:17237]
